# Coenzyme metabolism > FMN/FAD biosynthesis > lumazine synthase (RibE)

Organism: Malus domestica
Source: MapMan bin assignment (PLAZA 5.0)

Genes assigned to this bin (1):
- MD15G1142400

Identifier: 7.10.7
Parent bin: Coenzyme metabolism > FMN/FAD biosynthesis
